Organism: Tripterygium wilfordii
Source: MapMan bin assignment (PLAZA 5.0)

Genes assigned to this bin (6):
TWI34G0102 TWI60G1486 TWI60G0299 TWI60G0772 TWI60G1216 TWI34G1031

MapMan bin: Cell wall organisation > cutin and suberin > cutin polyester biosynthesis > cutin synthase (CD)
Identifier: 21.9.5.2
Parent bin: Cell wall organisation > cutin and suberin > cutin polyester biosynthesis
